L-leucine biosynthesis

Organism: Capsicum annuum
Source: CannuumCyc enzyme list, placed on PMN pathways by enzyme name (computationally predicted pathway/genome database)

Reaction steps:
1. acetyl-CoA + 3-methyl-2-oxobutanoate + H2O => (2S)-2-isopropylmalate + coenzyme A + H+ (EC 2.3.3.13; 2-ISOPROPYLMALATESYN-RXN)
   enzyme: 2-isopropylmalate synthase, encoded by CA01g29060, CA06g08090
2. (2S)-2-isopropylmalate <=> 2-isopropylmaleate + H2O (EC 4.2.1.33; 3-ISOPROPYLMALISOM-RXN)
   enzyme: (2S)-2-isopropylmalate hydro-lyase (2-isopropylmaleate-forming), encoded by CA03g04320, CA04g00730
3. 2-isopropylmaleate + H2O <=> (2R,3S)-3-isopropylmalate (EC 4.2.1.33; RXN-8991)
   enzyme: 3-isopropylmalate dehydratase, encoded by CA03g04320, CA04g00730
4. (2R,3S)-3-isopropylmalate + NAD+ => (2S)-2-isopropyl-3-oxosuccinate + NADH + H+ (EC 1.1.1.85; 3-ISOPROPYLMALDEHYDROG-RXN)
   enzyme: 3-isopropylmalate dehydrogenase, encoded by CA11g00650, CA02g03050, CA02g23730
5. H+ + (2S)-2-isopropyl-3-oxosuccinate => 4-methyl-2-oxopentanoate + CO2 (RXN-7800; spontaneous)
6. L-glutamate + 4-methyl-2-oxopentanoate <=> L-leucine + 2-oxoglutarate (EC 2.6.1.6, 2.6.1.42; BRANCHED-CHAINAMINOTRANSFERLEU-RXN)
   enzyme: leucine transaminase, encoded by CA12g15820, CA12g15870, CA00g64440, CA01g30770, CA02g24690, CA04g16660, CA08g11720

Genes (14): CA01g29060, CA06g08090, CA03g04320, CA04g00730, CA11g00650, CA02g03050, CA02g23730, CA12g15820, CA12g15870, CA00g64440, CA01g30770, CA02g24690, CA04g16660, CA08g11720

Identifier: LEUSYN-PWY
Pathway class: L-leucine Biosynthesis
Part of: superpathway of branched chain amino acid biosynthesis
Linked pathways: 3-methyl-2-oxobutanoate -> L-valine biosynthesis
Evidence in the reference record: experimental

Summary (from the reference record of this pathway):
All three branched-chain amino acids, leucine, isoleucine and valine, are essential amino acids, which human and animals must obtain from their diet. The biosynthesis pathways in plants are largely inferred from microbial pathways. Valine and leucine are both derived from pyruvate. Their biosynthesis shares the same initial steps. On the other hand, isoleucine is derived from threonine. However, the isoleucine biosynthesis pathway is almost parallel to valine biosynthesis, except for its first step which involves a threonine deaminase. These two pathways share four common enzymes, each enzyme has dual substrate specificity. Many steps in the branched-chain amino acid biosynthesis pathways are commercially significant targets for herbicides. They include threonine deaminase, acetolactate synthase, and ketol-acid reductoisomerase. This pathway occurs in plastids.
